Quorum sensing - Streptomyces antimycoticus
KEGG pathway sant02024
Organism: Streptomyces antimycoticus (Prokaryotes > Bacteria > Actinomycetota > Streptomyces)
Projected from a reference pathway through KEGG orthologs, so not all of it need apply to this organism.
Class: Cellular Processes > Cellular community - prokaryotes

Quorum sensing (QS) is a regulatory system that allows bacteria to share information about cell density and adjust gene expression accordingly. All QS bacteria produce and release chemical signal molecules called autoinducers (AIs) that increase in concentration as a function of cell density. The most commonly studied AIs belong to one of the following three categories: acylated homoserine lactones, also referred to as AI-1, used by Gram-negative bacteria; peptide signals, used by Gram-positive bacteria; and AI-2, used by both Gram-negative and Gram-positive bacteria. QS can be divided into at least 4 steps: production of AIs by the bacterial cell; release of AIs, either actively or passively, into the surrounding environment; recognition of AIs by specific receptors; and leading to changes in gene regulation once they exceed a threshold concentration. The processes controlled by QS include virulence, competence, conjugation, antibiotic production, motility, sporulation, and biofilm formation.

[Genes]
  QR300_31760: anthranilate synthase component I [K01657; EC 4.1.3.27]
  QR300_31310: 3-deoxy-7-phosphoheptulonate synthase class II [K01626; EC 2.5.1.54]
  QR300_31300: anthranilate synthase family protein [K13063; EC 2.6.1.86]
  QR300_12465: response regulator [K07667]
  QR300_23430: glutamate decarboxylase [K01580; EC 4.1.1.15]
  QR300_37245: ABC transporter substrate-binding protein [K02055]
  QR300_37255: ABC transporter permease [K02053]
  QR300_37250: ABC transporter permease [K02054]
  QR300_37240: ABC transporter ATP-binding protein [K02052]
  QR300_31960: branched-chain amino acid ABC transporter substrate-binding protein [K01999]
  QR300_35470: ABC transporter substrate-binding protein [K01999]
  QR300_24545: ABC transporter substrate-binding protein [K01999]
  QR300_31955: branched-chain amino acid ABC transporter permease [K01997]
  QR300_31950: branched-chain amino acid ABC transporter permease [K01998]
  QR300_31945: ABC transporter ATP-binding protein [K01995]
  QR300_31940: ABC transporter ATP-binding protein [K01996]
  QR300_30760: N-acyl homoserine lactonase family protein [K13075; EC 3.1.1.81]
  QR300_29650: pectate lyase [K01728; EC 4.2.2.2]
  QR300_03965: pectinesterase family protein [K01728; EC 4.2.2.2]
  QR300_14395: M4 family metallopeptidase [K20273]
  QR300_14400: M4 family metallopeptidase [K20273]
  QR300_24100: M4 family metallopeptidase [K20273]
  QR300_28570: long-chain fatty acid--CoA ligase [K01897; EC 6.2.1.3]
  QR300_31235: AMP-binding protein [K01897; EC 6.2.1.3]
  QR300_33620: AMP-binding protein [K01897; EC 6.2.1.3]
  QR300_35285: AMP-binding protein [K01897; EC 6.2.1.3]
  QR300_36985: acyl-CoA synthetase [K01897; EC 6.2.1.3]
  QR300_37030: AMP-dependent synthetase/ligase [K01897; EC 6.2.1.3]
  QR300_00185: long-chain fatty acid--CoA ligase [K01897; EC 6.2.1.3]
  QR300_03700: class I adenylate-forming enzyme family protein [K01897; EC 6.2.1.3]
  QR300_08295: fatty acid--CoA ligase family protein [K01897; EC 6.2.1.3]
  QR300_10665: AMP-dependent synthetase/ligase [K01897; EC 6.2.1.3]
  QR300_27915: class I adenylate-forming enzyme family protein [K01897; EC 6.2.1.3]
  QR300_42105: class I adenylate-forming enzyme family protein [K01897; EC 6.2.1.3]
  QR300_12350: Crp/Fnr family transcriptional regulator [K10914]
  QR300_23060: Crp/Fnr family transcriptional regulator [K10914]
  ribA (QR300_33740): GTP cyclohydrolase II [K01497; EC 3.5.4.25]
  ribD (QR300_08370): bifunctional diaminohydroxyphosphoribosylaminopyrimidine deaminase/5-amino-6-(5-phosphoribosylamino)uracil reductase RibD [K11752; EC 3.5.4.26, 1.1.1.193]
  QR300_16340: ABC transporter substrate-binding protein [K15580]
  QR300_16410: ABC transporter substrate-binding protein [K15580]
  QR300_16335: ABC transporter permease [K15581]
  QR300_16405: ABC transporter permease [K15581]
  QR300_16330: ABC transporter permease [K15582]
  QR300_16400: ABC transporter permease [K15582]
  QR300_16325: ABC transporter ATP-binding protein [K15583]
  QR300_16395: ABC transporter ATP-binding protein [K15583]
  QR300_34880: ATP-binding cassette domain-containing protein [K10823]
  QR300_16320: dipeptide ABC transporter ATP-binding protein [K10823]
  QR300_16390: dipeptide ABC transporter ATP-binding protein [K10823]
  QR300_34075: ABC transporter substrate-binding protein [K02035]
  QR300_34080: ABC transporter substrate-binding protein [K02035]
  QR300_34895: ABC transporter substrate-binding protein [K02035]
  QR300_40180: ABC transporter substrate-binding protein [K02035]
  QR300_41190: ABC transporter substrate-binding protein [K02035]
  QR300_41385: ABC transporter substrate-binding protein [K02035]
  QR300_03540: ABC transporter substrate-binding protein [K02035]
  QR300_04800: ABC transporter substrate-binding protein [K02035]
  QR300_06600: ABC transporter substrate-binding protein [K02035]
  QR300_09780: ABC transporter substrate-binding protein [K02035]
  QR300_10350: ABC transporter substrate-binding protein [K02035]
  QR300_14200: ABC transporter substrate-binding protein [K02035]
  QR300_16290: ABC transporter substrate-binding protein [K02035]
  QR300_17025: ABC transporter substrate-binding protein [K02035]
  QR300_17590: ABC transporter substrate-binding protein [K02035]
  QR300_16420: ABC transporter family substrate-binding protein [K02035]
  QR300_34890: ABC transporter permease [K02033]
  QR300_40175: ABC transporter permease [K02033]
  QR300_41195: ABC transporter permease [K02033]
  QR300_41380: ABC transporter permease [K02033]
  QR300_03545: ABC transporter permease [K02033]
  QR300_04795: ABC transporter permease subunit [K02033, K02034]
  QR300_06595: ABC transporter permease [K02033]
  QR300_09775: ABC transporter permease [K02033]
  QR300_10360: ABC transporter permease [K02033]
  QR300_14195: ABC transporter permease [K02033]
  QR300_16295: ABC transporter permease [K02033]
  QR300_17020: ABC transporter permease [K02033]
  QR300_34885: dipeptide/oligopeptide/nickel ABC transporter permease/ATP-binding protein [K02031, K02034]
  QR300_40170: ABC transporter permease [K02034]
  QR300_41200: ABC transporter permease [K02034]
  QR300_41375: ABC transporter permease [K02034]
  QR300_03550: ABC transporter permease [K02034]
  QR300_06590: ABC transporter permease [K02034]
  QR300_09770: ABC transporter permease [K02034]
  QR300_10365: ABC transporter permease [K02034]
  QR300_14205: ABC transporter permease [K02034]
  QR300_16285: ABC transporter permease [K02034]
  QR300_17015: ABC transporter permease [K02034]
  QR300_40165: ABC transporter ATP-binding protein [K02031]
  QR300_41205: ABC transporter ATP-binding protein [K02031]
  QR300_41370: ABC transporter ATP-binding protein [K02031]
  QR300_03555: ABC transporter ATP-binding protein [K02031]
  QR300_06585: ABC transporter ATP-binding protein [K02031]
  QR300_09765: ABC transporter ATP-binding protein [K02031]
  QR300_10370: ABC transporter ATP-binding protein [K02031, K02032]
  QR300_14190: ABC transporter ATP-binding protein [K02031]
  QR300_16300: ABC transporter ATP-binding protein [K02031]
  QR300_17010: ABC transporter ATP-binding protein [K02031, K02032]
  QR300_41365: ATP-binding cassette domain-containing protein [K02032]
  QR300_03560: ABC transporter ATP-binding protein [K02032]
  QR300_14185: dipeptide ABC transporter ATP-binding protein [K02032]
  QR300_16305: ATP-binding cassette domain-containing protein [K02032]
  yidC (QR300_21935): membrane protein insertase YidC [K03217]
  QR300_26675: membrane protein insertase YidC [K03217]
  secD (QR300_29545): protein translocase subunit SecD [K12257]
  secE (QR300_19105): preprotein translocase subunit SecE [K03073]
  secG (QR300_32210): preprotein translocase subunit SecG [K03075]
  secY (QR300_18905): preprotein translocase subunit SecY [K03076]
  yajC (QR300_08710): preprotein translocase subunit YajC [K03210]
  secA (QR300_25975): preprotein translocase subunit SecA [K03070; EC 7.4.2.8]
  ftsY (QR300_13655): signal recognition particle-docking protein FtsY [K03110]
  ffh (QR300_13625): signal recognition particle protein [K03106; EC 3.6.5.4]
  QR300_40470: phospholipase C, phosphocholine-specific [K01114; EC 3.1.4.3]
  QR300_27050: alkaline phosphatase family protein [K01114; EC 3.1.4.3]
  QR300_08455: lantibiotic dehydratase [K20483; EC 3.13.2.4]
  QR300_08460: lanthionine synthetase C family protein [K20484; EC 3.13.2.4]

[Compounds on the reference map, across all species]
Oxygen; Orthophosphate; Sulfate; Succinate semialdehyde; 4-Aminobutanoate; L-Noradrenaline; L-Adrenaline; L-Fucose; N-Butyryl-L-homoserine lactone; N-(3-Oxooctanoyl)homoserine lactone; N-Heptanoylhomoserine lactone; N-(3-Hydroxy-7-cis-tetradecenoyl)homoserine lactone; 2-Heptyl-3-hydroxy-quinolone; AI-2; 3',5'-Cyclic diGMP; CAI-1; N-Acyl-L-homoserine lactone; cis-11-Methyl-2-dodecenoic acid; 2-Heptyl-4(1H)-quinolone; N-(4-Coumaroyl)-L-homoserine lactone; (4S)-4-Hydroxy-5-phosphooxypentane-2,3-dione; N-(3-Hydroxybutanoyl)-L-homoserine lactone; N-Hexanoyl-L-homoserine lactone; N-(3-Oxohexanoyl)-L-homoserine lactone; N-Octanoyl-L-homoserine lactone; N-3-Hydroxyoctanoyl-L-homoserine lactone; N-3-Oxo-dodecanoyl-L-homoserine lactone; cis-2-Dodecenoic acid; AIP-1; CSP; CSP; Blp; SHP2; SHP3; cCF10; iCF10; cAD1; iAD1; ComX pheromone; PhrA pentapeptide; PhrC pentapeptide; PhrE pentapeptide; PhrF pentapeptide; PhrG pentapeptide; PhrH pentapeptide; PhrK pentapeptide; NprX peptide; PapR peptide; AIP-2; AIP-3; AIP-4; AgrD peptide; AgrD1 peptide; GBAP; R-THMF

[Related pathways]
  Phenazine biosynthesis; Flagellar assembly
